Organism: Linnemannia elongata AG-77. Proteins placed by automatic annotation (unreviewed entries).

Member: molybdopterin synthase (EC 2.8.1.12). Genes: K457DRAFT_136334 (A0A197K1G5)
  2 [molybdopterin-synthase sulfur-carrier protein]-C-terminal-Gly-aminoethanethioate + cyclic pyranopterin phosphate + H2O = molybdopterin + 2 [molybdopterin-synthase sulfur-carrier protein]-C-terminal Gly-Gly + 2 H(+) [RHEA:26333]
Member: molybdopterin molybdotransferase (EC 2.10.1.1); molybdopterin adenylyltransferase (EC 2.7.7.75). Genes: K457DRAFT_124751 (A0A197JZD6)
  adenylyl-molybdopterin + molybdate = Mo-molybdopterin + AMP + H(+) [RHEA:35047]
  molybdopterin + ATP + H(+) = adenylyl-molybdopterin + diphosphate [RHEA:31331]
Member: cyclic pyranopterin monophosphate synthase (EC 4.6.1.17). Genes: K457DRAFT_1754820 (A0A197KD18)
  (8S)-3',8-cyclo-7,8-dihydroguanosine 5'-triphosphate = cyclic pyranopterin phosphate + diphosphate [RHEA:49580]
Member: cyclic pyranopterin monophosphate synthase (EC 4.6.1.17); GTP 3',8-cyclase (EC 4.1.99.22). Genes: K457DRAFT_72867 (A0A197JZB9)
  (8S)-3',8-cyclo-7,8-dihydroguanosine 5'-triphosphate = cyclic pyranopterin phosphate + diphosphate [RHEA:49580]
  GTP + AH2 + S-adenosyl-L-methionine = (8S)-3',8-cyclo-7,8-dihydroguanosine 5'-triphosphate + 5'-deoxyadenosine + L-methionine + A + H(+) [RHEA:49576]
Other members. Genes: K457DRAFT_136652 (A0A197K0A8)

Pathway: molybdopterin biosynthesis (cofactor biosynthesis) in Linnemannia elongata AG-77.
